CTP biosynthesis via de novo pathway in Rhizobium azibense

Class: Pyrimidine metabolism. Proteins placed by automatic annotation (unreviewed entries).

Sub-pathway: UDP from UMP (UMPK route)
Step 1 of 1: UMP kinase (EC 2.7.4.22). Genes: pyrH (EV130_112113, A0A4R3RTV1)
  UMP + ATP = UDP + ADP [RHEA:24400]

Sub-pathway: CTP from UDP
Step 2 of 2: CTP synthase (glutamine hydrolyzing) (EC 6.3.4.2). Genes: pyrG (EV130_11734, A0A4R3Q6J4)
  UTP + L-glutamine + ATP + H2O = CTP + L-glutamate + ADP + phosphate + 2 H(+) [RHEA:26426]
  UTP + NH4(+) + ATP = CTP + ADP + phosphate + 2 H(+) [RHEA:16597]
  L-glutamine + H2O = L-glutamate + NH4(+) [RHEA:15889]
